Organism: Devosia equisanguinis. Proteins placed by automatic annotation (unreviewed entries).

Member: enoyl-[acyl-carrier-protein] reductase (NADH) (EC 1.3.1.9). Genes: fabI (DEVEQU_01157, A0A3S4EKJ3)
  a 2,3-saturated acyl-[ACP] + NAD(+) = a (2E)-enoyl-[ACP] + NADH + H(+) [RHEA:10240]
Member: beta-ketoacyl-[acyl-carrier-protein] synthase III (EC 2.3.1.180). Genes: fabH (DEVEQU_03959, A0A3S4GMZ5)
  malonyl-[ACP] + acetyl-CoA + H(+) = 3-oxobutanoyl-[ACP] + CO2 + CoA [RHEA:12080]
Member: 3-hydroxyacyl-[acyl-carrier-protein] dehydratase (EC 4.2.1.59). Genes: fabA (DEVEQU_00507, A0A447I7D5)
  a (3R)-hydroxyacyl-[ACP] = a (2E)-enoyl-[ACP] + H2O [RHEA:13097]
Member: 3-oxoacyl-[acyl-carrier-protein] reductase (EC 1.1.1.100). Genes: fabG_7 (DEVEQU_02885, A0A447IE85)
  a (3R)-hydroxyacyl-[ACP] + NADP(+) = a 3-oxoacyl-[ACP] + NADPH + H(+) [RHEA:17397]
Member: beta-ketoacyl-[acyl-carrier-protein] synthase I (EC 2.3.1.41); beta-ketoacyl-[acyl-carrier-protein] synthase II (EC 2.3.1.179). Genes: fabF (DEVEQU_02887, A0A447IE28)
  a fatty acyl-[ACP] + malonyl-[ACP] + H(+) = a 3-oxoacyl-[ACP] + holo-[ACP] + CO2 [RHEA:22836]
  (9Z)-hexadecenoyl-[ACP] + malonyl-[ACP] + H(+) = 3-oxo-(11Z)-octadecenoyl-[ACP] + holo-[ACP] + CO2 [RHEA:55040]
Other members. Genes: accB (DEVEQU_03888, A0A3S4CVF9), acpP_1 (DEVEQU_02886, A0A447IE35)

Pathway: fatty acid biosynthesis (lipid metabolism) in Devosia equisanguinis.
